XMP biosynthesis via de novo pathway in Dickeya chrysanthemi Ech1591

Class: Purine metabolism. Proteins placed by automatic annotation (unreviewed entries).

Sub-pathway: XMP from IMP
Step 1 of 1: IMP dehydrogenase (EC 1.1.1.205). Genes: guaB (Dd1591_1127, C6CPE4)
  IMP + NAD(+) + H2O = XMP + NADH + H(+) [RHEA:11708]
